Spermidine biosynthesis in Sporobacter termitidis DSM 10068

Class: Amine and polyamine biosynthesis. Proteins placed by automatic annotation (unreviewed entries).

Sub-pathway: spermidine from putrescine
Step 1 of 1: spermidine synthase (EC 2.5.1.16). Genes: speE (SAMN02745823_03307, A0A1M5Z6Z9)
  S-adenosyl 3-(methylsulfanyl)propylamine + putrescine = S-methyl-5'-thioadenosine + spermidine + H(+) [RHEA:12721]
